Organism: Sisymbrium irio
Source: PlantRegMap
Method: promoter scan with the factor's binding motif, no further support

Genes with the motif in their promoter (420):
676712106, 676699310, 676714834, 676777496, 676781034, 676745108, 676751706, 676716906, 676785446, 676726088, 676792550, 676727792, 676736958, 676792594, 676756522, 676716188, 676765132, 676724218, 676716068, 676773062, 676701872, 676732740, 676784176, 676788146, 676758706,
676786708, 676768544, 676697878, 676785966, 676709396, 676778088, 676717334, 676790202, 676708110, 676743206, 676735528, 676791986, 676784750, 676749920, 676714996, 676769734, 676730670, 676732426, 676745026, 676774522, 676706288, 676757394, 676734096, 676794400, 676701362,
676729632, 676757212, 676781230, 676725804, 676706476, 676701452, 676749992, 676747506, 676718348, 676776578, 676775152, 676752936, 676784436, 676792120, 676720256, 676727928, 676715584, 676722894, 676705716, 676738470, 676776790, 676713210, 676706060, 676767412, 676759672,
676761544, 676777678, 676791068, 676711420, 676787854, 676701672, 676705828, 676702940, 676793396, 676765560, 676768832, 676744552, 676745122, 676712780, 676699042, 676773864, 676759158, 676719400, 676724466, 676761686, 676757498, 676764516, 676771258, 676754556, 676733572,
676743956, 676784386, 676715836, 676785628, 676767588, 676723804, 676709434, 676731252, 676760332, 676715124, 676724618, 676733480, 676759796, 676780432, 676741438, 676770290, 676696792, 676710576, 676792458, 676757176, 676728630, 676755312, 676717682, 676742628, 676752176,
676790822, 676731612, 676775336, 676742398, 676703410, 676730150, 676774094, 676701888, 676783846, 676704116, 676724638, 676777590, 676719178, 676727852, 676720142, 676702018, 676733126, 676764868, 676753826, 676780756, 676784452, 676730146, 676793994, 676787100, 676757132,
676767794, 676711738, 676748254, 676779362, 676735126, 676712460, 676741198, 676749074, 676755198, 676754570, 676709178, 676782396, 676759004, 676698432, 676740956, 676774214, 676752938, 676746950, 676731396, 676739606, 676709920, 676769524, 676713928, 676755856, 676715214,
676711400, 676740862, 676726476, 676713388, 676730878, 676791822, 676705266, 676722448, 676729964, 676780214, 676738802, 676771572, 676757664, 676756344, 676724236, 676783552, 676731676, 676735246, 676768808, 676770728, 676731116, 676772766, 676703434, 676735450, 676792598,
676778666, 676735010, 676735656, 676776076, 676737296, 676786350, 676756844, 676744468, 676707234, 676727724, 676773522, 676753506, 676779462, 676697204, 676752512, 676696996, 676759536, 676776220, 676764478, 676760790, 676733718, 676745836, 676752900, 676715260, 676705546,
676758066, 676724148, 676732838, 676754668, 676741708, 676785210, 676713290, 676776786, 676731832, 676785190, 676704178, 676762124, 676759778, 676744152, 676699628, 676774714, 676735420, 676727284, 676747570, 676776456, 676721796, 676755026, 676736724, 676760756, 676788180,
676705808, 676743514, 676740340, 676757830, 676705634, 676791308, 676736792, 676793058, 676782606, 676740634, 676711046, 676794106, 676784450, 676725878, 676736136, 676723474, 676724852, 676734158, 676732114, 676765612, 676737520, 676711126, 676708954, 676708296, 676782592,
676758266, 676760946, 676765952, 676714092, 676739882, 676754800, 676712430, 676746032, 676777530, 676771808, 676790806, 676717460, 676736638, 676773358, 676726038, 676791058, 676744424, 676785380, 676708150, 676735198, 676706030, 676793524, 676773784, 676793380, 676727634,
676794068, 676761350, 676730444, 676788630, 676787376, 676745502, 676789032, 676695586, 676733338, 676734242, 676713658, 676776078, 676744770, 676763804, 676758700, 676743126, 676701606, 676770028, 676705380, 676763844, 676747808, 676702630, 676759276, 676711482, 676756336,
676713034, 676736914, 676790838, 676771112, 676722774, 676783472, 676743380, 676777230, 676706638, 676705000, 676734782, 676749928, 676718874, 676736620, 676781106, 676729680, 676754842, 676762924, 676709180, 676703446, 676786564, 676757402, 676768026, 676771584, 676750520,
676768406, 676787976, 676729740, 676711398, 676727818, 676780260, 676762304, 676726276, 676762868, 676705102, 676751548, 676719912, 676777948, 676735444, 676783088, 676735512, 676768830, 676738408, 676738862, 676792926, 676738796, 676772722, 676763802, 676715122, 676727766,
676706542, 676756298, 676754300, 676718346, 676744178, 676745282, 676743840, 676724900, 676777092, 676713316, 676769766, 676761262, 676765646, 676767912, 676724742, 676724158, 676742300, 676768350, 676745932, 676781036, 676773842, 676794950, 676784034, 676738318, 676702046,
676748344, 676707132, 676783602, 676753964, 676706456, 676792240, 676776466, 676764442, 676712224, 676782866, 676749562, 676737678, 676787448, 676755642, 676767482, 676716160, 676700022, 676794776, 676784816, 676772940

Regulon: 676737300 targets
